Gut microbiome atlas model msp_1169c: Glycolysis / Gluconeogenesis
Organism: Sphaerochaeta sp. Phil3 (metagenomic species pangenome msp_1169c)
17 reactions.
The model file names no subsystems; reactions are grouped by the subsystem or pathway that their identifiers have in BiGG, VMH, KEGG or MetaCyc, so a group may be only a fragment of its pathway.

reaction | equation | compartment | EC | gene rule | PMID
rxn00247: ATP:oxaloacetate carboxy-lyase (transphosphorylating) | ATP + Oxaloacetate + H+ -> ADP + CO2 + Phosphoenolpyruvate | cytosol | 4.1.1.49 | - | -
rxn00305: GTP:oxaloacetate carboxy-lyase (transphosphorylating) | Oxaloacetate + GTP + H+ -> CO2 + GDP + Phosphoenolpyruvate | cytosol | 4.1.1.32 | - | -
rxn00519: ITP:oxaloacetate carboxy-lyase (transphosphorylating) | Oxaloacetate + H+ + ITP -> CO2 + Phosphoenolpyruvate + IDP | cytosol | 4.1.1.32 | - | -
rxn00543: Ethanol:NAD+ oxidoreductase | NAD + Ethanol <-> NADH + H+ + Acetaldehyde | cytosol | 1.1.1.1, 1.1.1.71 | - | -
rxn00506: Acetaldehyde:NAD+ oxidoreductase | H2O + NAD + Acetaldehyde -> NADH + Acetate + 2 H+ | cytosol | 1.2.1.3, 1.2.1.5 | - | -
rxn00704: alpha-D-Glucose 1-phosphate 1,6-phosphomutase | Glucose-1-phosphate <-> D-glucose-6-phosphate | cytosol | 5.4.2.2, 5.4.2.5 | - | -
rxn01977: alpha-D-Glucose 6-phosphate ketol-isomerase | D-glucose-6-phosphate <-> beta-D-Glucose 6-phosphate | cytosol | 5.1.3.15, 5.3.1.9 | - | -
rxn02380: beta-D-Glucose 6-phosphate ketol-isomerase | beta-D-Glucose 6-phosphate <-> D-fructose-6-phosphate | cytosol | 5.3.1.9 | - | -
rxn00747: D-Glyceraldehyde-3-phosphate ketol-isomerase | Glyceraldehyde3-phosphate <-> Glycerone-phosphate | cytosol | 5.3.1.1 | - | -
rxn00781: D-Glyceraldehyde-3-phosphate:NAD+ oxidoreductase(phosphorylating) | NAD + Phosphate + Glyceraldehyde3-phosphate <-> NADH + 1,3-Bisphospho-D-glycerate | cytosol | 1.2.1.12, 1.2.1.13, 1.2.1.59 | - | -
rxn01100: ATP:3-phospho-D-glycerate 1-phosphotransferase | ADP + 1,3-Bisphospho-D-glycerate -> ATP + H+ + 3-Phosphoglycerate | cytosol | 2.7.2.3 | - | -
rxn01106: 2-Phospho-D-glycerate 2,3-phosphomutase | 2-Phospho-D-glycerate <-> 3-Phosphoglycerate | cytosol | 5.4.2.1, 5.4.2.4 | - | -
rxn01171: alpha-D-Glucose 1-epimerase | D-Glucose <-> beta-D-Glucose | cytosol | 5.1.3.3 | - | -
rxn01169: ATP:D-glucose 6-phosphotransferase | ATP + beta-D-Glucose -> ADP + beta-D-Glucose 6-phosphate | cytosol | 2.7.1.1, 2.7.1.2 | - | -
rxn13974: pyruvate:ferredoxin 2-oxidoreductase (CoA-acetylating) | CoA + Pyruvate + 2 Oxidizedferredoxin -> CO2 + Acetyl-CoA + 2 H+ + 2 Reducedferredoxin | cytosol | 1.2.7.1 | - | -
rxn00011: pyruvate:thiamin diphosphate acetaldehydetransferase | Pyruvate + TPP + H+ -> CO2 + 2-Hydroxyethyl-ThPP | cytosol | 1.2.4.1, 2.2.1.6, 4.1.1.1 | - | -
rxn02342: 2-(alpha-Hydroxyethyl)thiamine diphosphate:lipoamide | Lipoamide + 2-Hydroxyethyl-ThPP -> TPP + S-Acetyldihydrolipoamide | cytosol | 1.2.4.1 | - | -